Organism: Hydnomerulius pinastri MD-312. Proteins placed by automatic annotation (unreviewed entries).

Member: cytochrome-c oxidase (EC 7.1.1.9). Genes: HYDPIDRAFT_104253 (A0A0C2PWG8)
  4 Fe(II)-[cytochrome c] + O2 + 8 H(+)(in) = 4 Fe(III)-[cytochrome c] + 2 H2O + 4 H(+)(out) [RHEA:11436]

Pathway: oxidative phosphorylation (energy metabolism) in Hydnomerulius pinastri MD-312.
